One subsystem of AGORA2 Rahnella aquatilis CIP 78 65 ATCC 33071, a genome-scale metabolic model of Rahnella aquatilis CIP 78 65 ATCC 33071, version 2.01: 8 reactions and 14 genes.

- L-3-Cyanoalanine + L-glutamate + H+ <=> gamma-Glutamyl-beta-cyanoalanine + H2O in the cytosol. (5-Glutamyl)-peptide:amino-acid 5-glutamyltransferase (EC 2.3.2.2), encoded by RAHAQ2_RS04800 or RAHAQ2_RS16710.
- L-3-Cyanoalanine + L-glutamate + 2 H+ => gamma-Glutamyl-3-aminopropiononitrile + CO2 + H2O in the cytosol. (5-Glutamyl)-peptide:amino-acid 5-glutamyltransferase (EC 2.3.2.2), encoded by RAHAQ2_RS04800 or RAHAQ2_RS16710.
- L-cysteinylglycine + H2O => L-cysteine + Glycine in the cytosol. Alanyl Aminopeptidase (Cys-Gly) (EC 3.4.11.1, 3.4.11.2, 3.4.11.23, 3.4.13.-, 3.4.13.18), encoded by (RAHAQ2_RS23105 or RAHAQ2_RS04435) or RAHAQ2_RS19175 or RAHAQ2_RS07685 or RAHAQ2_RS04945 or RAHAQ2_RS07070 or RAHAQ2_RS05305 or RAHAQ2_RS07070.
- ATP + L-cysteine + L-glutamate => ADP + gamma-L-Glutamyl-L-cysteine + H+ + phosphate in the cytosol. Gamma-Glutamylcysteine Synthetase (EC 6.3.2.2), encoded by RAHAQ2_RS03505.
- ATP + gamma-L-Glutamyl-L-cysteine + Glycine => ADP + Reduced glutathione + H+ + phosphate in the cytosol. Glutathione Synthetase (EC 6.3.2.3), encoded by RAHAQ2_RS17465.
- 2 Reduced glutathione + Hydrogen peroxide => Oxidized glutathione + 2 H2O in the cytosol. Glutathione Peroxidase (EC 1.11.1.9), encoded by RAHAQ2_RS13795.
- 2 Reduced glutathione + NADP+ <=> Oxidized glutathione + H+ + NADPH in the cytosol. glutathione disulfide reductase (EC 1.8.1.7), encoded by RAHAQ2_RS00920 or RAHAQ2_RS18285.
- L-cysteinylglycine + L-glutamate => Reduced glutathione + H2O in the cytosol. Gamma-glutamyltransferase (EC 2.3.2.2), encoded by RAHAQ2_RS04800 or RAHAQ2_RS16710.

Subsystem: Glutathione metabolism